# RNA processing > RNA modification > tRNA maturation > tRNA pseudouridylation > tRNA pseudouridine synthase (TruB)

Organism: Chenopodium quinoa
Source: MapMan bin assignment (MapMan store resource 546)

Genes assigned to this bin (2):
- aur62028415-ra
- aur62041944-ra

Identifier: 16.2.4.8.2
Parent bin: RNA processing > RNA modification > tRNA maturation > tRNA pseudouridylation
